Organism: Clostridium ragsdalei P11. Proteins placed by automatic annotation (unreviewed entries).

Sub-pathway: L-ornithine and urea from L-arginine
Step 1 of 1: arginase (EC 3.5.3.1). Genes: rocF (CLRAG_31480, A0A1A6AMC8)
  L-arginine + H2O = urea + L-ornithine [RHEA:20569]

Pathway: urea cycle (nitrogen metabolism) in Clostridium ragsdalei P11.
